One subsystem of EMBL GEMs Gordonia bronchialis DSM 43247, a genome-scale metabolic model of Gordonia bronchialis DSM 43247: 20 reactions and 20 genes.
The model file names no subsystems; reactions are grouped by the subsystem or pathway that their identifiers have in BiGG, VMH, KEGG or MetaCyc, so a group may be only a fragment of its pathway.

- Acetyl-CoA + L-Homoserine <=> Coenzyme A + O Acetyl L homoserine in the cytosol. Homoserine O trans acetylase (EC 2.3.1.31), encoded by WP_012833582.1 or WP_012834166.1.
- Hydrogen sulfide + O Acetyl L homoserine => Acetate + H+ + L-Homocysteine in the cytosol. O acetylhomoserine  thiol  lyase (EC 2.5.1.49), encoded by WP_012833797.1.
- S-Adenosyl-L-homocysteine + H2O <=> Adenosine + L-Homocysteine in the cytosol. Adenosylhomocysteinase (EC 3.3.1.1), encoded by WP_012835338.1.
- L-Homocysteine + L-Serine => L-Cystathionine + H2O in the cytosol. Cystathionine beta synthase (EC 4.2.1.22), encoded by WP_012833456.1.
- L-Cystathionine + H2O => 2-Oxobutanoate + L-Cysteine + Ammonium in the cytosol. Cystathionine g lyase (EC 4.4.1.1), encoded by WP_012833797.1.
- L-Cysteine + O Acetyl L homoserine => Acetate + L-Cystathionine + H+ in the cytosol. Metb1 (EC 2.5.1.48), encoded by WP_012833797.1.
- L-Cystathionine + H2O => L-Homocysteine + Ammonium + Pyruvate in the cytosol. Cystathionine b-lyase (EC 4.4.1.8), encoded by WP_012833583.1 or WP_012836377.1.
- S-Adenosyl-L-methionine + L-Homocysteine => S-Adenosyl-L-homocysteine + H+ + L-Methionine in the cytosol. Homocysteine S-methyltransferase (EC 2.1.1.10), encoded by WP_012832904.1.
- S-Adenosyl-L-homocysteine + H2O => Adenine + S-Ribosyl-L-homocysteine in the cytosol. S-adenosylhomocysteine nucleosidase (EC 3.2.2.9), encoded by WP_012835112.1.
- ATP + H2O + L-Methionine => S-Adenosyl-L-methionine + Phosphate + Diphosphate in the cytosol. Methionine adenosyltransferase (EC 2.5.1.6), encoded by WP_012834145.1.
- H2O + L-Methionine => 2-Oxobutanoate + Ammonium + Methanethiol in the cytosol. Methionine g lyase (EC 4.4.1.11), encoded by WP_012833797.1.
- Hydrogen peroxide + L-Methionine => H2O + L-Methionine Sulfoxide in the cytosol. Methionine oxidation (spontaneous), spontaneous (no gene).
- L-Methionine Sulfoxide + Reduced thioredoxin => H2O + L-Methionine + Oxidized thioredoxin in the cytosol. L-methionine-S-oxide reductase (EC 1.8.4.14), encoded by WP_012835863.1 or WP_012835864.1 or (WP_012832103.1 and WP_012833766.1) or (WP_012832103.1 and WP_012836059.1) or (WP_012832103.1 and WP_012836438.1).
- Hydrogen peroxide + L-Methionine => H2O + L-methionine-R-sulfoxide in the cytosol. Methionine oxidation 2 (spontaneous), spontaneous (no gene).
- L-methionine-R-sulfoxide + Reduced thioredoxin => H2O + L-Methionine + Oxidized thioredoxin in the cytosol. L-methionine-R-sulfoxide reductase (EC 1.8.4.14), encoded by WP_012835864.1 or WP_041920437.1.
- 5-Methyltetrahydrofolate + L-Homocysteine => H+ + L-Methionine + 5,6,7,8-Tetrahydrofolate in the cytosol. Methionine synthase (EC 2.1.1.13), encoded by WP_052298400.1.
- L-Cysteine + O-Succinyl-L-homoserine => L-Cystathionine + H+ + Succinate in the cytosol. O-succinylhomoserine lyase (L-cysteine) (EC 2.5.1.48), encoded by WP_012833797.1 or (WP_041919997.1 and WP_085950362.1).
- L-Homoserine + Succinyl-CoA => Coenzyme A + O-Succinyl-L-homoserine in the cytosol. Homoserine O-succinyltransferase (EC 2.3.1.46), no gene assigned.
- Hydrogen sulfide + O-Succinyl-L-homoserine => H+ + L-Homocysteine + Succinate in the cytosol. O-succinylhomoserine lyase (H2S) (EC 2.5.1.48), encoded by WP_012833797.1.
- H2O + O-Succinyl-L-homoserine => 2-Oxobutanoate + H+ + Ammonium + Succinate in the cytosol. O succinylhomoserine lyase  elimination   reversible (EC 4.2.99.9), encoded by WP_012833797.1 or (WP_041919997.1 and WP_085950362.1).

Genes: WP_012835338.1, WP_012835112.1, WP_012833797.1, WP_012833583.1, WP_012836377.1, WP_012833456.1, WP_012832904.1, WP_012833582.1, WP_012834166.1, WP_012834145.1, WP_052298400.1, WP_012835863.1, WP_012835864.1, WP_012832103.1, WP_012833766.1, WP_012836059.1, WP_012836438.1, WP_041920437.1, WP_041919997.1, WP_085950362.1

Subsystem: Methionine Metabolism